# Pantothenate and CoA biosynthesis - Sediminibacillus dalangtanensis
KEGG pathway sedd00770
Organism: Sediminibacillus dalangtanensis (Prokaryotes > Bacteria > Bacilli > Sediminibacillus)
Genes are placed on KEGG's reference pathway by orthology. The organism may not use every step.
Class: Metabolism > Metabolism of cofactors and vitamins

## Pantothenate biosynthesis, valine/L-aspartate => pantothenate (module M00119, complete in this genome)
1) L-Valine <=> 3-Methyl-2-oxobutanoic acid. L-Valine + 2-Oxoglutarate <=> 3-Methyl-2-oxobutanoic acid + L-Glutamate (R01214, EC 2.6.1.42). Catalysed by branched-chain amino acid aminotransferase: ilvE (ERJ70_07805), ERJ70_09710.
2) 3-Methyl-2-oxobutanoic acid => 2-Dehydropantoate. 5,10-Methylenetetrahydrofolate + 3-Methyl-2-oxobutanoic acid + H2O <=> Tetrahydrofolate + 2-Dehydropantoate (R01226, EC 2.1.2.11). Catalysed by 3-methyl-2-oxobutanoate hydroxymethyltransferase: panB (ERJ70_10180).
3) 2-Dehydropantoate <=> (R)-Pantoate. (R)-Pantoate + NADP+ <=> 2-Dehydropantoate + NADPH + H+ (R02472, EC 1.1.1.169). Catalysed by 2-dehydropantoate 2-reductase: ERJ70_02525, ERJ70_08405, ERJ70_14180.
4) New starting compound: L-Aspartate => beta-Alanine. L-Aspartate <=> beta-Alanine + CO2 (R00489, EC 4.1.1.11). Catalysed by aspartate 1-decarboxylase: ERJ70_10170.
5) (R)-Pantoate + beta-Alanine => Pantothenate. ATP + (R)-Pantoate + beta-Alanine <=> AMP + Diphosphate + Pantothenate (R02473, EC 6.3.2.1). Catalysed by pantoate--beta-alanine ligase: ERJ70_10175.

## Coenzyme A biosynthesis, pantothenate => CoA (module M00120, complete in this genome)
1) Pantothenate => D-4'-Phosphopantothenate. ATP + Pantothenate <=> ADP + D-4'-Phosphopantothenate (R03018, EC 2.7.1.33). Catalysed by type I pantothenate kinase: ERJ70_10860.
2) D-4'-Phosphopantothenate => (R)-4'-Phosphopantothenoyl-L-cysteine. CTP + D-4'-Phosphopantothenate + L-Cysteine <=> CMP + Diphosphate + (R)-4'-Phosphopantothenoyl-L-cysteine (R04231, EC 6.3.2.5). Catalysed by phosphopantothenoylcysteine decarboxylase / phosphopantothenate---cysteine ligase: coaBC (ERJ70_08655).
3) (R)-4'-Phosphopantothenoyl-L-cysteine => Pantetheine 4'-phosphate. (R)-4'-Phosphopantothenoyl-L-cysteine <=> Pantetheine 4'-phosphate + CO2 (R03269, EC 4.1.1.36). Catalysed by phosphopantothenoylcysteine decarboxylase / phosphopantothenate---cysteine ligase: coaBC.
4) Pantetheine 4'-phosphate <=> Dephospho-CoA. ATP + Pantetheine 4'-phosphate <=> Diphosphate + Dephospho-CoA (R03035, EC 2.7.7.3). Catalysed by pantetheine-phosphate adenylyltransferase: coaD (ERJ70_08360).
5) Dephospho-CoA => CoA. ATP + Dephospho-CoA <=> ADP + CoA (R00130, EC 2.7.1.24). Catalysed by dephospho-CoA kinase: ERJ70_12510.

## Further reactions
* 3-Aminopropanal => beta-Alanine. 3-Aminopropanal + NAD+ + H2O <=> beta-Alanine + NADH + H+ (R00904, EC 1.2.1.3). Catalysed by aldehyde dehydrogenase (NAD+): ERJ70_18935.
* CoA + Apo-[acyl-carrier protein] => Acyl-carrier protein + Adenosine 3',5'-bisphosphate. CoA + Apo-[acyl-carrier protein] <=> Adenosine 3',5'-bisphosphate + Acyl-carrier protein (R01625, EC 2.7.8.7). Catalysed by holo-[acyl-carrier protein] synthase: acpS (ERJ70_01550).
* Pyruvate => (S)-2-Acetolactate. (S)-2-Acetolactate + CO2 <=> 2 Pyruvate (R00226, EC 2.2.1.6). Catalysed by acetolactate synthase I/II/III large subunit: ERJ70_03285, ilvB (ERJ70_07800); acetolactate synthase I/III small subunit: ilvN (ERJ70_07795).
* (S)-2-Acetolactate => (R)-2,3-Dihydroxy-3-methylbutanoate. (R)-2,3-Dihydroxy-3-methylbutanoate + NADP+ <=> (S)-2-Acetolactate + NADPH + H+ (R04439, EC 1.1.1.86). Catalysed by ketol-acid reductoisomerase: ilvC (ERJ70_07790).
* (R)-2,3-Dihydroxy-3-methylbutanoate => 3-Methyl-2-oxobutanoic acid. (R)-2,3-Dihydroxy-3-methylbutanoate <=> 3-Methyl-2-oxobutanoic acid + H2O (R04441, EC 4.2.1.9). Catalysed by dihydroxy-acid dehydratase: ilvD (ERJ70_00680).
* Pantetheine => Pantetheine 4'-phosphate. ATP + Pantetheine <=> ADP + Pantetheine 4'-phosphate (R02971, EC 2.7.1.33). Catalysed by type I pantothenate kinase: ERJ70_10860.
* N-((R)-Pantothenoyl)-L-cysteine => (R)-4'-Phosphopantothenoyl-L-cysteine. ATP + N-((R)-Pantothenoyl)-L-cysteine <=> ADP + (R)-4'-Phosphopantothenoyl-L-cysteine (R04391, EC 2.7.1.33). Catalysed by type I pantothenate kinase: ERJ70_10860.

## Modules complete in this genome
* Valine/isoleucine biosynthesis, pyruvate => valine / 2-oxobutanoate => isoleucine (M00019)
* Pantothenate biosynthesis, valine/L-aspartate => pantothenate (M00119)
* Coenzyme A biosynthesis, pantothenate => CoA (M00120)
